# beta-Alanine metabolism - Burkholderia contaminans
KEGG pathway bcon00410
Organism: Burkholderia contaminans (Prokaryotes > Bacteria > Betaproteobacteria > Burkholderia)
The steps and any description are KEGG's general ones. This genome's genes are matched to them by orthology.
Class: Metabolism > Metabolism of other amino acids

[Pyrimidine degradation, uracil => beta-alanine, thymine => 3-aminoisobutanoate (module M00046, complete in this genome)]
1. Uracil <=> 5,6-Dihydrouracil. 5,6-Dihydrouracil + NAD+ <=> Uracil + NADH + H+ (R00977, EC 1.3.1.1). Catalysed by dihydropyrimidine dehydrogenase (NAD+) subunit PreT: NL30_33405; dihydropyrimidine dehydrogenase (NAD+) subunit PreA: NL30_33400.
2. 5,6-Dihydrouracil <=> 3-Ureidopropionate. 5,6-Dihydrouracil + H2O <=> 3-Ureidopropionate (R02269, EC 3.5.2.2). Catalysed by dihydropyrimidinase: NL30_33390.
3. 3-Ureidopropionate <=> beta-Alanine. 3-Ureidopropionate + H2O <=> beta-Alanine + CO2 + Ammonia (R00905, EC 3.5.1.6). Catalysed by beta-ureidopropionase / N-carbamoyl-L-amino-acid hydrolase: NL30_09420, NL30_06500, NL30_33410, NL30_34290.
4. New starting compound: Thymine => (R)-5,6-Dihydrothymine. (R)-5,6-Dihydrothymine + NAD+ <=> Thymine + NADH + H+ (R11026, EC 1.3.1.1). Catalysed by dihydropyrimidine dehydrogenase (NAD+) subunit PreT: NL30_33405; dihydropyrimidine dehydrogenase (NAD+) subunit PreA: NL30_33400.
5. (R)-5,6-Dihydrothymine => (R)-3-Ureidoisobutyrate. (R)-5,6-Dihydrothymine + H2O <=> (R)-3-Ureidoisobutyrate (R03055, EC 3.5.2.2). Catalysed by dihydropyrimidinase: NL30_33390.
6. (R)-3-Ureidoisobutyrate => (R)-3-Amino-2-methylpropanoate. (R)-3-Ureidoisobutyrate + H2O <=> (R)-3-Amino-2-methylpropanoate + CO2 + Ammonia (R04666, EC 3.5.1.6). Catalysed by beta-ureidopropionase / N-carbamoyl-L-amino-acid hydrolase: NL30_09420, NL30_06500, NL30_33410, NL30_34290.

[Further reactions]
- Propenoyl-CoA <=> 3-Hydroxypropionyl-CoA. 3-Hydroxypropionyl-CoA <=> Propenoyl-CoA + H2O (R03045, EC 4.2.1.17). Catalysed by enoyl-CoA hydratase: NL30_20465.
- 3-Oxopropanoate => Acetyl-CoA. 3-Oxopropanoate + CoA + NAD+ <=> Acetyl-CoA + CO2 + NADH + H+ (R00705, EC 1.2.1.18, 1.2.1.27). Catalysed by malonate-semialdehyde dehydrogenase (acetylating) / methylmalonate-semialdehyde dehydrogenase: NL30_05390, NL30_01440, NL30_06880, NL30_08540.
- 3-Oxopropanoate => Acetyl-CoA. 3-Oxopropanoate + CoA + NADP+ <=> Acetyl-CoA + CO2 + NADPH + H+ (R00706, EC 1.2.1.18). Catalysed by malonate-semialdehyde dehydrogenase (acetylating) / methylmalonate-semialdehyde dehydrogenase: NL30_05390, NL30_01440, NL30_06880, NL30_08540.
- 3-Oxopropanoate <=> beta-Alanine. L-Alanine + 3-Oxopropanoate <=> Pyruvate + beta-Alanine (R00907, EC 2.6.1.18). Catalysed by beta-alanine--pyruvate transaminase: NL30_05395.
- beta-Alanine <=> 3-Oxopropanoate. beta-Alanine + 2-Oxoglutarate <=> 3-Oxopropanoate + L-Glutamate (R00908, EC 2.6.1.19). Catalysed by 4-aminobutyrate aminotransferase: NL30_16615.
- beta-Alanine => Pantothenate. ATP + (R)-Pantoate + beta-Alanine <=> AMP + Diphosphate + Pantothenate (R02473, EC 6.3.2.1). Catalysed by pantoate--beta-alanine ligase: NL30_30455.
- L-Aspartate => beta-Alanine. L-Aspartate <=> beta-Alanine + CO2 (R00489, EC 4.1.1.11). Catalysed by aspartate 1-decarboxylase: NL30_30460.
- 3-Aminopropanal => beta-Alanine. 3-Aminopropanal + NAD+ + H2O <=> beta-Alanine + NADH + H+ (R00904, EC 1.2.1.3). Catalysed by aldehyde dehydrogenase (NAD+): NL30_31885, NL30_34255, NL30_30345, NL30_14055, NL30_32385, NL30_23590, NL30_33230, NL30_34185.
- 4-Aminobutyraldehyde => 4-Aminobutanoate. 4-Aminobutyraldehyde + NAD+ + H2O <=> 4-Aminobutanoate + NADH + H+ (R02549, EC 1.2.1.19, 1.2.1.3). Catalysed by aldehyde dehydrogenase (NAD+): NL30_31885, NL30_34255, NL30_30345, NL30_14055, NL30_32385, NL30_23590, NL30_33230, NL30_34185; aminobutyraldehyde dehydrogenase: NL30_36220.

[Modules complete in this genome]
- Pyrimidine degradation, uracil => beta-alanine, thymine => 3-aminoisobutanoate (M00046)
